EMBL GEMs Microbacteriaceae bacterium Alg239 V181: Galactose metabolism
Organism: Microbacteriaceae bacterium Alg239 V181
4 reactions and 2 genes.
The model file names no subsystems; reactions are grouped by the subsystem or pathway that their identifiers have in BiGG, VMH, KEGG or MetaCyc, so a group may be only a fragment of its pathway.

- Alpha-D-Galactose 1-phosphate + H+ + UTP <-> Diphosphate + UDPgalactose in the cytosol. Galactose 1 phosphate uridylyltransferase (EC 2.7.7.64), encoded by WP_083336539.1.
- H2O + Raffinose -> D-Galactose + Sucrose in the cytosol. Raffinose galactohydrolase (EC 3.2.1.22), encoded by WP_083336612.1.
- H2O + Tryptophanyl-beta-D-glucuronide -> D-Glucuronate + H+ + L-Tryptophan in the cytosol. Beta-glucuronidase (tryptophanyl), no gene assigned.
- L-Tryptophan + UDP-D-glucuronate <-> UDP + Tryptophanyl-beta-D-glucuronide in the cytosol. Glucuronosyltransferase (tryptophanyl), no gene assigned.

Genes: WP_083336539.1, WP_083336612.1